Organism: Erigeron canadensis
Source: MapMan bin assignment (PLAZA 5.0)

Genes assigned to this bin (1):
- ECA234G3624

MapMan bin: Coenzyme metabolism > phylloquinone biosynthesis > 1,4-dihydroxy-2-naphtoate-phytyltransferase (MenA/ABC4)
Identifier: 7.14.7
Parent bin: Coenzyme metabolism > phylloquinone biosynthesis
